Osmoregulated periplasmic glucan (OPG) biosynthesis in Roseovarius marisflavi

Class: Glycan metabolism. Proteins placed by automatic annotation (unreviewed entries).

Other members. Genes: SAMN05444414_10518 (A0A1M6XUL6)
